A KEGG organism pathway
Organism: Mauremys reevesii (Reeves's turtle) (Eukaryotes > Animals > Reptiles > Testudines)
The steps and any description are KEGG's general ones. This genome's genes are matched to them by orthology.

[Reactions]
- Capecitabine (JAN/USP/INN) => 5'-Deoxy-5-fluorocytidine. Capecitabine + H2O <=> 5'-Deoxy-5-fluorocytidine + 1-Pentanol + CO2 (R08220, EC 3.1.1.1). Catalysed by carboxylesterase 1: LOC120384309 (120384309); carboxylesterase 2: 120384504, 120384835.
- 5'-Deoxy-5-fluorocytidine => Doxifluridine (JP19/INN). 5'-Deoxy-5-fluorocytidine + H2O <=> 5'-Deoxy-5-fluorouridine + Ammonia (R08221, EC 3.5.4.5). Catalysed by cytidine deaminase: CDA (120387761).
- Doxifluridine (JP19/INN) => Fluorouracil (JP19/USP/INN). 5'-Deoxy-5-fluorouridine + Orthophosphate <=> 5-FU + 5-Deoxyribose-1-phosphate (R08222, EC 2.4.2.4). Catalysed by thymidine phosphorylase: TYMP (120395642).
- Fluorouracil (JP19/USP/INN) => 5,6-Dihydro-5-fluorouracil. 5-FU + NADPH + H+ <=> 5,6-Dihydro-5-fluorouracil + NADP+ (R08226, EC 1.3.1.2). Catalysed by dihydropyrimidine dehydrogenase (NADP+): DPYD (120370087).
- 5,6-Dihydro-5-fluorouracil => alpha-Fluoro-beta-ureidopropionic acid. 5,6-Dihydro-5-fluorouracil + H2O <=> alpha-Fluoro-beta-ureidopropionic acid (R08227, EC 3.5.2.2). Catalysed by dihydropyrimidinase: DPYS (120399106).
- alpha-Fluoro-beta-ureidopropionic acid => alpha-Fluoro-beta-alanine. alpha-Fluoro-beta-ureidopropionic acid + H2O <=> alpha-Fluoro-beta-alanine + CO2 + Ammonia (R08228, EC 3.5.1.6). Catalysed by beta-ureidopropionase: UPB1 (120386048).
- Fluorouracil (JP19/USP/INN) <=> 5-Fluorouridine. 5-FU + alpha-D-Ribose 1-phosphate <=> 5-Fluorouridine + Orthophosphate (R08229, EC 2.4.2.3). Catalysed by uridine phosphorylase: UPP2 (120374776), UPP1 (120397868).
- 5-Fluorouridine => 5-Fluorouridine monophosphate. 5-Fluorouridine + ATP <=> 5-Fluorouridine monophosphate + ADP (R08232, EC 2.7.1.48). Catalysed by uridine kinase: UCK2 (120370422), LOC120401520 (120401520), UCK1 (120386931), UCKL1 (120380571).
- 5-Fluorouridine monophosphate => 5-Fluorouridine diphosphate. ATP + 5-Fluorouridine monophosphate <=> ADP + 5-Fluorouridine diphosphate (R11891, EC 2.7.4.14). Catalysed by UMP-CMP kinase: CMPK1 (120370324).
- 5-Fluorouridine diphosphate => 5-Fluorodeoxyuridine diphosphate. 5-Fluorodeoxyuridine diphosphate + Thioredoxin disulfide + H2O <=> 5-Fluorouridine diphosphate + Thioredoxin (R11893, EC 1.17.4.1). Catalysed by ribonucleoside-diphosphate reductase subunit M1: RRM1 (120395561); ribonucleoside-diphosphate reductase subunit M2: RRM2B (120398588), RRM2 (120399984).
- 5-Fluorodeoxyuridine diphosphate => 5-Fluorodeoxyuridine triphosphate. ATP + 5-Fluorodeoxyuridine diphosphate <=> ADP + 5-Fluorodeoxyuridine triphosphate (R11895, EC 2.7.4.6). Catalysed by nucleoside-diphosphate kinase: 120383351, NME1 (120383352), NME4 (120373172), NME6 (120395700), NME3 (120374109), NME7 (120399313).
- 5-Fluorodeoxyuridine triphosphate => 5-Fluorodeoxyuridine monophosphate. 5-Fluorodeoxyuridine triphosphate + H2O <=> 5-Fluorodeoxyuridine monophosphate + Diphosphate (R11896, EC 3.6.1.23). Catalysed by dUTP diphosphatase: DUT (120373383).
- 5-Fluorodeoxyuridine monophosphate => 5-Fluorodeoxyuridine diphosphate. ATP + 5-Fluorodeoxyuridine monophosphate <=> ADP + 5-Fluorodeoxyuridine diphosphate (R11892, EC 2.7.4.14). Catalysed by UMP-CMP kinase: CMPK1.
- 5-Fluorouridine diphosphate => 5-Fluorouridine triphosphate. ATP + 5-Fluorouridine diphosphate <=> ADP + 5-Fluorouridine triphosphate (R11894, EC 2.7.4.6). Catalysed by nucleoside-diphosphate kinase: 120383351, NME1, NME4, NME6, NME3, NME7.
- Fluorouracil (JP19/USP/INN) <=> Floxuridine (USP/INN). 5-FU + 2-Deoxy-D-ribose 1-phosphate <=> 5-Fluorodeoxyuridine + Orthophosphate (R08230, EC 2.4.2.4). Catalysed by thymidine phosphorylase: TYMP.
- Floxuridine (USP/INN) => 5-Fluorodeoxyuridine monophosphate. 5-Fluorodeoxyuridine + ATP <=> 5-Fluorodeoxyuridine monophosphate + ADP (R08233, EC 2.7.1.21). Catalysed by thymidine kinase: TK1 (120383599), TK2 (120384289).
- Fluorouracil (JP19/USP/INN) => 5-Fluorouridine monophosphate. 5-FU + 5-Phospho-alpha-D-ribose 1-diphosphate <=> 5-Fluorouridine monophosphate + Diphosphate (R08231, EC 2.4.2.10). Catalysed by uridine monophosphate synthetase: UMPS (120375060).
- Mercaptopurine (INN) => 6-Thiourate. 6-Mercaptopurine + 2 H2O + 2 Oxygen <=> 6-Thiourate + 2 Hydrogen peroxide (R08235, EC 1.17.3.2). Catalysed by xanthine dehydrogenase/oxidase: XDH (120400858).
- Mercaptopurine (INN) => 6-Methylmercaptopurine. 6-Mercaptopurine + S-Adenosyl-L-methionine <=> 6-Methylmercaptopurine + S-Adenosyl-L-homocysteine (R08236, EC 2.1.1.67). Catalysed by thiopurine S-methyltransferase: TPMT (120399613).
- 6-Methylmercaptopurine => 6-Methylthiopurine 5'-monophosphate ribonucleotide. 6-Methylmercaptopurine + 5-Phospho-alpha-D-ribose 1-diphosphate <=> 6-Methylthiopurine 5'-monophosphate ribonucleotide + Diphosphate (R08238, EC 2.4.2.8). Catalysed by hypoxanthine phosphoribosyltransferase: HPRT1 (120371813).
- Mercaptopurine (INN) => 6-Thioinosine-5'-monophosphate. 6-Mercaptopurine + 5-Phospho-alpha-D-ribose 1-diphosphate <=> 6-Thioinosine-5'-monophosphate + Diphosphate (R08237, EC 2.4.2.8). Catalysed by hypoxanthine phosphoribosyltransferase: HPRT1.
- 6-Thioinosine-5'-monophosphate => 6-Methylthiopurine 5'-monophosphate ribonucleotide. 6-Thioinosine-5'-monophosphate + S-Adenosyl-L-methionine <=> 6-Methylthiopurine 5'-monophosphate ribonucleotide + S-Adenosyl-L-homocysteine (R08239, EC 2.1.1.67). Catalysed by thiopurine S-methyltransferase: TPMT.
- 6-Thioinosine-5'-monophosphate => 6-Thioxanthine 5'-monophosphate. 6-Thioinosine-5'-monophosphate + NAD+ + H2O <=> 6-Thioxanthine 5'-monophosphate + NADH + H+ (R08240, EC 1.1.1.205). Catalysed by IMP dehydrogenase: 120394855, IMPDH1 (120395658), IMPDH2 (120409206).
- 6-Thioxanthine 5'-monophosphate => 6-Thioguanosine monophosphate. 6-Thioxanthine 5'-monophosphate + ATP + L-Glutamine + H2O <=> 6-Thioguanosine monophosphate + AMP + Diphosphate + L-Glutamate (R08244, EC 6.3.5.2). Catalysed by GMP synthase (glutamine-hydrolysing): GMPS (120371550).
- 6-Thioguanosine monophosphate => 6-Methylthioguanosine monophosphate. 6-Thioguanosine monophosphate + S-Adenosyl-L-methionine <=> 6-Methylthioguanosine monophosphate + S-Adenosyl-L-homocysteine (R08246, EC 2.1.1.67). Catalysed by thiopurine S-methyltransferase: TPMT.
- 6-Mercaptopurine ribonucleoside triphosphate => 6-Thioinosine-5'-monophosphate. 6-Mercaptopurine ribonucleoside triphosphate + H2O <=> 6-Thioinosine-5'-monophosphate + Diphosphate (R08243, EC 3.6.1.66). Catalysed by XTP/dITP diphosphohydrolase: ITPA (120403202).
- Tioguanine (INN) => 6-Thioguanosine monophosphate. Thioguanine + 5-Phospho-alpha-D-ribose 1-diphosphate <=> 6-Thioguanosine monophosphate + Diphosphate (R08245, EC 2.4.2.8). Catalysed by hypoxanthine phosphoribosyltransferase: HPRT1.
- Isoniazid (JP19/USP/INN) => N-Acetylisoniazid. Acetyl-CoA + Isoniazid <=> CoA + N-Acetylisoniazid (R08248, EC 2.3.1.5). Catalysed by arylamine N-acetyltransferase: 120384422, 120384755.
- N-Acetylisoniazid => Isonicotinic acid + Acetylhydrazine. N-Acetylisoniazid + H2O <=> Acetylhydrazine + Isonicotinic acid (R08249, EC 3.1.1.1). Catalysed by carboxylesterase 1: LOC120384309.
- Acetylhydrazine => N,N'-Diacetylhydrazine. Acetyl-CoA + Acetylhydrazine <=> CoA + N,N'-Diacetylhydrazine (R08250, EC 2.3.1.5). Catalysed by arylamine N-acetyltransferase: 120384422, 120384755.
- Hydrazine => Acetylhydrazine. Acetyl-CoA + Hydrazine <=> CoA + Acetylhydrazine (R11902, EC 2.3.1.5). Catalysed by arylamine N-acetyltransferase: 120384422, 120384755.
- Hepatotoxins => R-S-Glutathione. Hepatotoxins + Glutathione <=> R-S-Glutathione (R11905, EC 2.5.1.18). Catalysed by glutathione S-transferase: MGST3 (120370351), MGST1 (120385669), 120386073, 120386074, 120386075, 120404742, 120404743, MGST2 (120405713), 120400388, 120400389, 120400390, 120400392, 120409374; glutathione S-transferase P: GSTP1 (120402787).
- Isoniazid (JP19/USP/INN) => Hydrazine + Isonicotinic acid. Isoniazid + H2O <=> Isonicotinic acid + Hydrazine (R08251, EC 3.1.1.1). Catalysed by carboxylesterase 1: LOC120384309.
- Irinotecan (INN) => SN-38. Irinotecan + H2O <=> SN-38 + 1,4'-Bipiperidine-1'-carboxylic acid (R08255, EC 3.1.1.1). Catalysed by carboxylesterase 1: LOC120384309; carboxylesterase 2: 120384504, 120384835.
- SN-38 => SN38 glucuronide. SN-38 + UDP-glucuronate <=> SN38 glucuronide + UDP (R08259, EC 2.4.1.17). Catalysed by glucuronosyltransferase: 120374450, 120374494, 120374495, 120375062, 120406053.
- SN38 glucuronide => SN-38. SN38 glucuronide + H2O <=> SN-38 + D-Glucuronate (R08260, EC 3.2.1.31). Catalysed by beta-glucuronidase: GUSB (120387370).
- NPC => SN-38. NPC + H2O <=> SN-38 + 4-Amino-1-piperidinecarboxylic acid (R08258, EC 3.1.1.1). Catalysed by carboxylesterase 1: LOC120384309; carboxylesterase 2: 120384504, 120384835.
- Isoniazid (JP19/USP/INN) => Isonicotinoyl radical. Isoniazid + Hydrogen peroxide <=> Isonicotinoyl radical + Diimine + 2 H2O (R11906, EC 1.11.2.2). Catalysed by myeloperoxidase: 120387502, 120387503, 120387580.

[Compounds on the reference map, across all species]
NAD+; NADP+; R-S-Glutathione; 6-Mercaptopurine; 5-Fluorodeoxyuridine monophosphate; 6-Thioinosine-5'-monophosphate; Hydrazine; Fluoroacetate; Azathioprine; Isoniazid; Isonicotinic acid; Acetylhydrazine; N-Acetylisoniazid; Thioguanine; 5-FU; SN-38; SN38 glucuronide; 5-Fluorodeoxyuridine; Capecitabine; Tegafur; 5'-Deoxy-5-fluorouridine; Carmofur; APC; NPC; 6-Thiourate; 6-Methylmercaptopurine; 6-Methylthiopurine 5'-monophosphate ribonucleotide; 6-Mercaptopurine ribonucleoside 5'-diphosphate; 6-Mercaptopurine ribonucleoside triphosphate; 6-Thioxanthine 5'-monophosphate; 6-Thioguanosine monophosphate; 6-Methylthioguanosine monophosphate; 1-Methyl-4-nitroimidazole; N,N'-Diacetylhydrazine; Isonicotinylglycine; Isoniazid pyruvate; Isoniazid alpha-ketoglutaric acid; 5,6-Dihydro-5-fluorouracil; alpha-Fluoro-beta-ureidopropionic acid; alpha-Fluoro-beta-alanine; 5-Fluorouridine; 5-Fluorouridine monophosphate; 5'-Deoxy-5-fluorocytidine; Irinotecan; 5-Fluorouridine diphosphate; 5-Fluorouridine triphosphate; 5-Fluorodeoxyuridine diphosphate; 5-Fluorodeoxyuridine triphosphate; Isonicotinoyl radical; Hepatotoxins; Isonicotinoyl-NAD adduct; Isonicotinoyl-NADP adduct

The pathway described above: Drug metabolism - other enzymes - Mauremys reevesii (Reeves's turtle)
KEGG pathway mrv00983
Class: Metabolism > Xenobiotics biodegradation and metabolism
